superpathway of choline biosynthesis

Organism: Daucus carota subsp. Sativus
Source: CarrotCyc enzyme list, placed on PMN pathways by enzyme name (computationally predicted pathway/genome database)

Reaction steps:
[choline biosynthesis I]
1. H+ + L-serine => ethanolamine + CO2 (EC 4.1.1; RXN-5641)
   no enzyme is linked to this step in the database
2. ethanolamine + ATP => H+ + O-phosphoethanolamine + ADP (EC 2.7.1.82; ETHANOLAMINE-KINASE-RXN)
   enzyme: ethanolamine kinase, encoded by DCAR_014874, DCAR_032125, DCAR_014319, DCAR_028426
3. S-adenosyl-L-methionine + O-phosphoethanolamine => H+ + S-adenosyl-L-homocysteine + N-methylethanolamine phosphate (EC 2.1.1.103; 2.1.1.103-RXN)
   enzyme: phosphoethanolamine N-methyltransferase, encoded by DCAR_030748, DCAR_014501, DCAR_024258, DCAR_027322
4. S-adenosyl-L-methionine + N-methylethanolamine phosphate => H+ + N-dimethylethanolamine phosphate + S-adenosyl-L-homocysteine (EC 2.1.1.103; RXN-5642)
   no enzyme is linked to this step in the database
5. S-adenosyl-L-methionine + N-dimethylethanolamine phosphate => H+ + phosphocholine + S-adenosyl-L-homocysteine (EC 2.1.1.103; RXN-5643)
   no enzyme is linked to this step in the database
6. phosphocholine + H2O => choline + phosphate (EC 3.1.3.75; RXN-5647; location: periplasm (sensu Gram-negative Bacteria))
   enzyme: phosphocholine phosphatase, encoded by DCAR_026378
[choline biosynthesis III]
7. H+ + phosphocholine + CTP => CDP-choline + diphosphate (EC 2.7.7.15; 2.7.7.15-RXN)
   enzyme: CTP:phosphocholine cytidylyltransferase, encoded by DCAR_004341, DCAR_013658, DCAR_001284, DCAR_019778
8. a 1,2-diacyl-sn-glycerol + CDP-choline => a phosphatidylcholine + CMP + H+ (EC 2.7.8.2; RXN-5781)
   enzyme: diacylglycerol cholinephosphotransferase, encoded by DCAR_023722, DCAR_025511, DCAR_026697
9. a phosphatidylcholine + H2O => a phosphatidate + choline + H+ (EC 3.1.4.4; PHOSCHOL-RXN)
   enzyme: phosphatidylcholine cholineesterase, encoded by DCAR_016258, DCAR_006769, DCAR_006218, DCAR_015929, DCAR_000895, DCAR_002487, DCAR_014258, DCAR_011581, DCAR_013895, DCAR_014885, DCAR_025138, DCAR_025506, DCAR_025349, DCAR_026381, DCAR_021333, DCAR_030494
[choline biosynthesis II]
10. S-adenosyl-L-methionine + ethanolamine => H+ + N-monomethylethanolamine + S-adenosyl-L-homocysteine (EC 2.1.1; RXN-5761)
11. S-adenosyl-L-methionine + N-monomethylethanolamine => H+ + N-dimethylethanolamine + S-adenosyl-L-homocysteine (EC 2.1.1; RXN-5762)
12. S-adenosyl-L-methionine + N-dimethylethanolamine => H+ + choline + S-adenosyl-L-homocysteine (EC 2.1.1; RXN-5763)

Genes (32): DCAR_014874, DCAR_032125, DCAR_014319, DCAR_028426, DCAR_030748, DCAR_014501, DCAR_024258, DCAR_027322, DCAR_026378, DCAR_004341, DCAR_013658, DCAR_001284, DCAR_019778, DCAR_023722, DCAR_025511, DCAR_026697, DCAR_016258, DCAR_006769, DCAR_006218, DCAR_015929, DCAR_000895, DCAR_002487, DCAR_014258, DCAR_011581, DCAR_013895, DCAR_014885, DCAR_025138, DCAR_025506, DCAR_025349, DCAR_026381, DCAR_021333, DCAR_030494

Identifier: PWY-4762
Pathway class: Fatty Acid and Lipid Biosynthesis
Sub-pathways: choline biosynthesis III; choline biosynthesis I
Evidence in the reference record: curator inference

Summary (from the reference record of this pathway):
Summary from MetaCyc: Choline is a fundamental metabolite in plants because of its contribution to the synthesis of the membrane phospholipid phosphatidylcholine, which accounts for 40 to 60% of lipids in non-plastid plant membranes [PMID 12215503]. Choline is also a precursor for the formation of glycine betaine (glycine betaine biosynthesis III (plants)) in certain plants such as spinach, where this osmoprotectant is accumulated and confers also tolerance to salinity, drought, and other environmental stresses. In addition choline has been recognized as an essential nutrient for humans [PMID 11481443]. The choline biosynthetic pathway enables plants to decouple choline synthesis from lipid metabolism (Kennedy pathway - triacylglycerol biosynthesis) and provides them with the metabolic flexibility to adapt to environmental conditions where large and variable amounts of choline are beneficial for survival [PMID 11461929]. The first step in choline biosynthesis is the direct decarboxylation of serine to ethanolamine [PMID 11461929], which is catalyzed by a serine decarboxylase unique to plants [PMID 14634155]. Ethanolamine is widely recognized as the entrance compound to choline biosynthesis. The synthesis of choline from ethanolamine may take place at three parallel pathways, where three consecutive N-methylation steps are carried out either on free-bases, phospho-bases [PMID 10799484], phosphatidyl-bases [PMID 11481443] or a mixture of the latter. The biosynthesis of choline appears to be regulated by a feedback response of phosphocholine inhibiting its own synthesis by decreasing N-methyltransferase (PEAMT) activities involved in the pathway [PMID 10799484]. The activity of PEAMT was considerably increased when plants were exposed to salt stress [PMID 10799484] [PMID 12232019], which is consistent with the high demand for choline as osmoprotectant precursor in such plants. The release of choline from the different pathway levels is species-specific. Phosphocholine can either be directly dephosphorylated to release choline as observed in spinach [PMID 12232019] or incorporated into phosphatidylcholine with the subsequent release of choline, as in tobacco [PMID 10806254].
